Organism: Micromonospora siamensis. Proteins placed by automatic annotation (unreviewed entries).

Sub-pathway: FAD from FMN
Step 1 of 1: FAD synthase (EC 2.7.7.2); riboflavin kinase (EC 2.7.1.26). Genes: GA0074704_2137 (A0A1C5HQ47)
  FMN + ATP + H(+) = FAD + diphosphate [RHEA:17237]
  riboflavin + ATP = FMN + ADP + H(+) [RHEA:14357]

Pathway: FAD biosynthesis (cofactor biosynthesis) in Micromonospora siamensis.
